PpGpp biosynthesis in Vibrio parahaemolyticus RIMD 2210633

Class: Purine metabolism. Proteins placed by automatic annotation (unreviewed entries).

Sub-pathway: ppGpp from GDP
Step 1 of 1: guanosine-3',5'-bis(diphosphate) 3'-diphosphatase (EC 3.1.7.2). Genes: VP0159 (Q87TB1)
  guanosine 3',5'-bis(diphosphate) + H2O = GDP + diphosphate + H(+) [RHEA:14253]
